# Pyrimidine metabolism - Pasteurella dagmatis
KEGG pathway pdag00240
Organism: Pasteurella dagmatis (Prokaryotes > Bacteria > other Gammaproteobacteria > Pasteurella)
The steps and any description are KEGG's general ones. This genome's genes are matched to them by orthology.
Class: Metabolism > Nucleotide metabolism

Pyrimidine deoxyribonucleotide biosynthesis, UDP => dTTP (module M00938, complete in this genome):
1. UDP => dUDP. dUDP + Thioredoxin disulfide + H2O <=> Thioredoxin + UDP (R02018, EC 1.17.4.1). Catalysed by ribonucleoside-diphosphate reductase alpha chain: nrdA (4362423_00686); ribonucleoside-diphosphate reductase beta chain: nrdB (4362423_00643).
2. dUDP <=> dUTP. ATP + dUDP <=> ADP + dUTP (R02331, EC 2.7.4.6). Catalysed by nucleoside-diphosphate kinase: ndk (4362423_01208).
3. dUTP => dUMP. dUTP + H2O <=> dUMP + Diphosphate (R02100, EC 3.6.1.23). Catalysed by dUTP diphosphatase: dut (4362423_00008).
4. dUMP => dTMP. dUMP + 5,10-Methylenetetrahydrofolate <=> Dihydrofolate + dTMP (R02101, EC 2.1.1.45). Catalysed by thymidylate synthase: thyA (4362423_00373).
5. dTMP => dTDP. ATP + dTMP <=> ADP + dTDP (R02094, EC 2.7.4.9). Catalysed by dTMP kinase: tmk (4362423_01471).
6. dTDP <=> dTTP. ATP + dTDP <=> ADP + dTTP (R02093, EC 2.7.4.6). Catalysed by nucleoside-diphosphate kinase: ndk.

Pyrimidine ribonucleotide biosynthesis, UMP => UDP/UTP,CDP/CTP (module M00052, complete in this genome):
1. UMP <=> UDP. ATP + UMP <=> ADP + UDP (R00158, EC 2.7.4.22). Catalysed by uridylate kinase: pyrH (4362423_01402).
2. UDP <=> UTP. ATP + UDP <=> ADP + UTP (R00156, EC 2.7.4.6). Catalysed by nucleoside-diphosphate kinase: ndk.
3. UTP => CTP. ATP + UTP + Ammonia <=> ADP + Orthophosphate + CTP (R00571, EC 6.3.4.2). Catalysed by CTP synthase: pyrG (4362423_02062). Alternatively: ATP + UTP + L-Glutamine + H2O <=> ADP + Orthophosphate + CTP + L-Glutamate (R00573, EC 6.3.4.2). Catalysed by CTP synthase: pyrG.
4. CTP <=> CDP. ATP + CDP <=> ADP + CTP (R00570, EC 2.7.4.6). Catalysed by nucleoside-diphosphate kinase: ndk.

Deoxyribonucleotide biosynthesis, ADP/GDP/CDP/UDP => dATP/dGTP/dCTP/dUTP (module M00053, complete in this genome):
1. ADP => dADP. dADP + Thioredoxin disulfide + H2O <=> Thioredoxin + ADP (R02017, EC 1.17.4.1). Catalysed by ribonucleoside-diphosphate reductase alpha chain: nrdA; ribonucleoside-diphosphate reductase beta chain: nrdB.
2. dADP => dATP. ATP + dADP <=> ADP + dATP (R01137, EC 2.7.4.6). Catalysed by nucleoside-diphosphate kinase: ndk.
3. New starting compound: GDP => dGDP. dGDP + Thioredoxin disulfide + H2O <=> GDP + Thioredoxin (R02019, EC 1.17.4.1). Catalysed by ribonucleoside-diphosphate reductase alpha chain: nrdA; ribonucleoside-diphosphate reductase beta chain: nrdB.
4. dGDP => dGTP. ATP + dGDP <=> ADP + dGTP (R01857, EC 2.7.4.6). Catalysed by nucleoside-diphosphate kinase: ndk.
5. New starting compound: CDP => dCDP. dCDP + Thioredoxin disulfide + H2O <=> Thioredoxin + CDP (R02024, EC 1.17.4.1). Catalysed by ribonucleoside-diphosphate reductase alpha chain: nrdA; ribonucleoside-diphosphate reductase beta chain: nrdB.
6. dCDP <=> dCTP. ATP + dCDP <=> ADP + dCTP (R02326, EC 2.7.4.6). Catalysed by nucleoside-diphosphate kinase: ndk.
7. New starting compound: UDP => dUDP. Reaction R02018 (nrdA, nrdB), as in step 1 of module M00938.
8. dUDP <=> dUTP. Reaction R02331 (ndk), as in step 2 of module M00938.

De novo pyrimidine biosynthesis, glutamine (+ PRPP) => UMP (module M00051, partly present):
1. L-Glutamine => Carbamoyl phosphate. 2 ATP + L-Glutamine + HCO3- + H2O <=> 2 ADP + Orthophosphate + L-Glutamate + Carbamoyl phosphate (R00575, EC 6.3.5.5). Catalysed by carbamoyl-phosphate synthase large subunit: carB (4362423_01829); carbamoyl-phosphate synthase small subunit: carA (4362423_01826).
2. Carbamoyl phosphate => N-Carbamoyl-L-aspartate. Reaction R01397. No gene is listed for this step.
3. N-Carbamoyl-L-aspartate <=> (S)-Dihydroorotate. Reaction R01993. No gene is listed for this step.
4. (S)-Dihydroorotate <=> Orotate. (S)-Dihydroorotate + Quinone <=> Orotate + Hydroquinone (R01868, EC 1.3.5.2). Catalysed by dihydroorotate dehydrogenase: pyrD (4362423_00755).
5. Orotate + 5-Phospho-alpha-D-ribose 1-diphosphate <=> Orotidine 5'-phosphate. Orotidine 5'-phosphate + Diphosphate <=> Orotate + 5-Phospho-alpha-D-ribose 1-diphosphate (R01870, EC 2.4.2.10). Catalysed by orotate phosphoribosyltransferase: pyrE (4362423_01422).
6. Orotidine 5'-phosphate => UMP. Orotidine 5'-phosphate <=> UMP + CO2 (R00965, EC 4.1.1.23). Catalysed by orotidine-5'-phosphate decarboxylase: pyrF (4362423_00482).

Further reactions:
- 3-Oxopropanoate => 3-Hydroxypropanoate. 3-Hydroxypropanoate + NADP+ <=> 3-Oxopropanoate + NADPH + H+ (R09289, EC 1.1.1.-). Catalysed by 3-hydroxy acid dehydrogenase / malonic semialdehyde reductase: ydfG (4362423_00809).
- Uracil => UMP. UMP + Diphosphate <=> Uracil + 5-Phospho-alpha-D-ribose 1-diphosphate (R00966, EC 2.4.2.9). Catalysed by uracil phosphoribosyltransferase: upp (4362423_01347); pyrimidine operon attenuation protein / uracil phosphoribosyltransferase: pyrR (4362423_02101).
- UMP => Uridine. UMP + H2O <=> Uridine + Orthophosphate (R00963, EC 3.1.3.5, 3.1.3.-). Catalysed by 5'/3'-nucleotidase: surE (4362423_01681); pyrimidine 5'-nucleotidase: yjjG (4362423_01418); 5'-nucleotidase / UDP-sugar diphosphatase: ushA (4362423_02114).
- Uridine => UMP. ATP + Uridine <=> ADP + UMP (R00964, EC 2.7.1.48). Catalysed by uridine kinase: udk (4362423_00166).
- UMP => Uracil. UMP + H2O <=> Uracil + D-Ribose 5-phosphate (R12955, EC 3.2.2.10). Catalysed by pyrimidine/purine-5'-nucleotide nucleosidase: ygdH (4362423_00878).
- Uridine => UMP. UTP + Uridine <=> UDP + UMP (R00967). Catalysed by uridine kinase: udk.
- Uridine => UMP. GTP + Uridine <=> GDP + UMP (R00968, EC 2.7.1.48). Catalysed by uridine kinase: udk.
- Uridine => UMP. ITP + Uridine <=> IDP + UMP (R00970). Catalysed by uridine kinase: udk.
- Uridine => Uracil. Uridine + H2O <=> Uracil + D-Ribose (R01080, EC 3.2.2.3). Catalysed by inosine/uridine nucleosidase: rihA (4362423_01923).
- Uridine <=> Uracil. Uridine + Orthophosphate <=> Uracil + alpha-D-Ribose 1-phosphate (R01876, EC 2.4.2.3). Catalysed by uridine phosphorylase: udp (4362423_01719).
- Uridine => UMP. dGTP + Uridine <=> dGDP + UMP (R01880). Catalysed by uridine kinase: udk.
- Uridine => UMP. dTTP + Uridine <=> dTDP + UMP (R02097). Catalysed by uridine kinase: udk.
- Uridine => UMP. dCTP + Uridine <=> dCDP + UMP (R02327). Catalysed by uridine kinase: udk.
- Uridine => UMP. dUTP + Uridine <=> dUDP + UMP (R02332). Catalysed by uridine kinase: udk.
- dUMP => dUDP. ATP + dUMP <=> ADP + dUDP (R02098, EC 2.7.4.9). Catalysed by dTMP kinase: tmk.
- dUMP => Deoxyuridine. dUMP + H2O <=> Deoxyuridine + Orthophosphate (R02102, EC 3.1.3.5, 3.1.3.89, 3.1.3.-). Catalysed by 5'/3'-nucleotidase: surE; 5'-deoxynucleotidase: yfbR (4362423_00968); pyrimidine 5'-nucleotidase: yjjG; 5'-nucleotidase / UDP-sugar diphosphatase: ushA.
- Deoxyuridine => dUMP. ATP + Deoxyuridine <=> ADP + dUMP (R02099, EC 2.7.1.21). Catalysed by thymidine kinase: tdk (4362423_02074).
- Deoxyuridine <=> Uracil. Deoxyuridine + Orthophosphate <=> Uracil + 2-Deoxy-D-ribose 1-phosphate (R02484, EC 2.4.2.3). Catalysed by uridine phosphorylase: udp.
- dTMP => Thymidine. dTMP + H2O <=> Thymidine + Orthophosphate (R01569, EC 3.1.3.5, 3.1.3.89, 3.1.3.-). Catalysed by 5'/3'-nucleotidase: surE; 5'-deoxynucleotidase: yfbR; pyrimidine 5'-nucleotidase: yjjG; 5'-nucleotidase / UDP-sugar diphosphatase: ushA.
- Thymidine => dTMP. ATP + Thymidine <=> ADP + dTMP (R01567, EC 2.7.1.21). Catalysed by thymidine kinase: tdk.
- dTMP => Thymine. dTMP + H2O <=> Thymine + 2-Deoxy-D-ribose 1-phosphate (R12956, EC 3.2.2.10). Catalysed by pyrimidine/purine-5'-nucleotide nucleosidase: ygdH.
- dTTP => dTMP. dTTP + H2O <=> dTMP + Diphosphate (R11323, EC 3.6.1.9, 3.6.1.-). Catalysed by nucleoside triphosphate diphosphatase: mazG (4362423_01603); nucleoside triphosphate pyrophosphatase: yhdE (4362423_01611).
- UTP => UMP. UTP + H2O <=> UMP + Diphosphate (R00662, EC 3.6.1.9, 3.6.1.-). Catalysed by nucleoside triphosphate diphosphatase: mazG; nucleoside triphosphate pyrophosphatase: yhdE.
- UTP => dUTP. UTP + Formate <=> dUTP + CO2 + H2O (R11635, EC 1.1.98.6). Catalysed by ribonucleoside-triphosphate reductase (formate): nrdD (4362423_01295).
- CTP => CMP. CTP + H2O <=> CMP + Diphosphate (R00515, EC 3.6.1.9, 3.6.1.-). Catalysed by nucleoside triphosphate diphosphatase: mazG; nucleoside triphosphate pyrophosphatase: yhdE.
- CMP => Cytosine. CMP + H2O <=> Cytosine + D-Ribose 5-phosphate (R00510, EC 3.2.2.10). Catalysed by pyrimidine/purine-5'-nucleotide nucleosidase: ygdH.
- Cytidine => CMP. ATP + Cytidine <=> ADP + CMP (R00513, EC 2.7.1.48). Catalysed by uridine kinase: udk.
- CMP => Cytidine. CMP + H2O <=> Cytidine + Orthophosphate (R00511, EC 3.1.3.5, 3.1.3.-). Catalysed by 5'/3'-nucleotidase: surE; pyrimidine 5'-nucleotidase: yjjG; 5'-nucleotidase / UDP-sugar diphosphatase: ushA.
- Cytidine => CMP. UTP + Cytidine <=> UDP + CMP (R00516). Catalysed by uridine kinase: udk.
- CMP <=> CDP. ATP + CMP <=> ADP + CDP (R00512, EC 2.7.4.25). Catalysed by CMP/dCMP kinase: cmk (4362423_00477).
- dCMP => Deoxycytidine. dCMP + H2O <=> Deoxycytidine + Orthophosphate (R01664, EC 3.1.3.5, 3.1.3.89, 3.1.3.-). Catalysed by 5'/3'-nucleotidase: surE; 5'-deoxynucleotidase: yfbR; pyrimidine 5'-nucleotidase: yjjG; 5'-nucleotidase / UDP-sugar diphosphatase: ushA.
- dCMP <=> dCDP. ATP + dCMP <=> ADP + dCDP (R01665, EC 2.7.4.25). Catalysed by CMP/dCMP kinase: cmk.
- 2'-Deoxy-5-hydroxymethylcytidine-5'-diphosphate => 2'-Deoxy-5-hydroxymethylcytidine-5'-triphosphate. 2'-Deoxy-5-hydroxymethylcytidine-5'-diphosphate + ATP <=> 2'-Deoxy-5-hydroxymethylcytidine-5'-triphosphate + ADP (R00139, EC 2.7.4.6). Catalysed by nucleoside-diphosphate kinase: ndk.
- Deoxycytidine => Deoxyuridine. Deoxycytidine + H2O <=> Deoxyuridine + Ammonia (R02485, EC 3.5.4.5). Catalysed by cytidine deaminase: cdd (4362423_00940).
- dCTP => dUTP. dCTP + H2O <=> dUTP + Ammonia (R02325, EC 3.5.4.13). Catalysed by dCTP deaminase: dcd (4362423_00167).
- Cytidine => CMP. GTP + Cytidine <=> GDP + CMP (R00517, EC 2.7.1.48). Catalysed by uridine kinase: udk.
- Cytidine => CMP. dATP + Cytidine <=> dADP + CMP (R01548). Catalysed by uridine kinase: udk.
- Cytidine => Uridine. Cytidine + H2O <=> Uridine + Ammonia (R01878, EC 3.5.4.5). Catalysed by cytidine deaminase: cdd.
- Cytidine => CMP. dGTP + Cytidine <=> dGDP + CMP (R02091). Catalysed by uridine kinase: udk.
- Cytidine => CMP. dCTP + Cytidine <=> dCDP + CMP (R02371). Catalysed by uridine kinase: udk.
- Cytidine => CMP. dUTP + Cytidine <=> dUDP + CMP (R02372). Catalysed by uridine kinase: udk.
- CTP => dCTP. CTP + Formate <=> dCTP + CO2 + H2O (R11636, EC 1.1.98.6). Catalysed by ribonucleoside-triphosphate reductase (formate): nrdD.
- 2',3'-Cyclic UMP => 3'-UMP. 2',3'-Cyclic UMP + H2O <=> 3'-UMP (R03538, EC 3.1.4.16). Catalysed by 2',3'-cyclic-nucleotide 2'-phosphodiesterase / 3'-nucleotidase: cpdB (4362423_01372).
- 3'-UMP => Uridine. 3'-UMP + H2O <=> Uridine + Orthophosphate (R01877, EC 3.1.3.6). Catalysed by 2',3'-cyclic-nucleotide 2'-phosphodiesterase / 3'-nucleotidase: cpdB; 5'/3'-nucleotidase: surE.
- 2',3'-Cyclic CMP => 3'-CMP. 2',3'-Cyclic CMP + H2O <=> 3'-CMP (R03929, EC 3.1.4.16). Catalysed by 2',3'-cyclic-nucleotide 2'-phosphodiesterase / 3'-nucleotidase: cpdB.
- 3'-CMP => Cytidine. 3'-CMP + H2O <=> Cytidine + Orthophosphate (R02370, EC 3.1.3.6). Catalysed by 2',3'-cyclic-nucleotide 2'-phosphodiesterase / 3'-nucleotidase: cpdB; 5'/3'-nucleotidase: surE.

Compounds on the reference map, across all species:
UDP; DNA; RNA; CMP; CTP; L-Glutamine; UTP; Urea; beta-Alanine; UMP; Uracil; CDP; 5-Phospho-alpha-D-ribose 1-diphosphate; Carbamoyl phosphate; Thymine; Thymidine; 3-Oxopropanoate; dCMP; Orotate; Uridine; (S)-Dihydroorotate; dTDP; dTMP; dUMP; Cytosine; Malonate; 5,6-Dihydrouracil; N-Carbamoyl-L-aspartate; dCTP; dTTP; dUTP; Cytidine; Deoxyuridine; 2-Deoxy-D-ribose 1-phosphate; dCDP; Barbiturate; Deoxycytidine; 3',5'-Cyclic CMP; 3-Hydroxypropanoate; Orotidine 5'-phosphate; Pseudouridine 5'-phosphate; (R)-3-Amino-2-methylpropanoate; dUDP; 3'-UMP; Carbamate; Pseudouridine; Methylmalonate; 2',3'-Cyclic CMP; 2',3'-Cyclic UMP; 5-Methylcytosine; 3-Ureidopropionate; 5-Hydroxymethyldeoxycytidylate; 5-Methylbarbiturate; 3'-CMP; P1,P4-Bis(5'-uridyl) tetraphosphate; 2'-Deoxy-5-hydroxymethylcytidine-5'-diphosphate; 2'-Deoxy-5-hydroxymethylcytidine-5'-triphosphate; 3-Oxo-3-ureidopropanoate; (Z)-3-Ureidoacrylate peracid; (Z)-3-Peroxyaminoacrylate; Aminoacrylate; Ureidoacrylate; 3-Oxo-3-ureidoisobutyrate; (R)-5,6-Dihydrothymine; (R)-3-Ureidoisobutyrate; 3',5'-Cyclic UMP

Modules complete in this genome:
- Pyrimidine ribonucleotide biosynthesis, UMP => UDP/UTP,CDP/CTP (M00052)
- Deoxyribonucleotide biosynthesis, ADP/GDP/CDP/UDP => dATP/dGTP/dCTP/dUTP (M00053)
- Pyrimidine deoxyribonucleotide biosynthesis, UDP => dTTP (M00938)

Related pathways:
- Pentose phosphate pathway; Arginine biosynthesis; Alanine, aspartate and glutamate metabolism; Valine, leucine and isoleucine degradation
